# Limosilactobacillus reuteri TK-F8A

Carbohydrate-active enzymes of this genome, by CAZy family (locus or protein name [GenBank protein]).
Taxonomy ID: 1598
Lineage: cellular organisms; Bacteria; Bacillati; Bacillota; Bacilli; Lactobacillales; Lactobacillaceae; Limosilactobacillus
Glycoside Hydrolases (GH) in 21 proteins; GlycosylTransferases (GT) in 20 proteins; Carbohydrate-Binding Modules (CBM) in 9 proteins

GH2
  GFB68_01545 [QPB65632.1]
GH8
  GFB68_08510 [QPB66875.1]
GH13
  GFB68_08425 (GtfA) [QPB66860.1]
  GFB68_00430 [QPB65439.1]
GH31
  GFB68_05055 [QPB66265.1]
GH36
  GFB68_05780 [QPB66387.1]
GH42
  GFB68_04705 [QPB66204.1]
GH53
  GFB68_07335 [QPB66668.1]
  GFB68_07330 (fragment) [QPB66667.1]
GH65
  GFB68_00285 [QPB65411.1]
GH70
  GFB68_07390 [QPB66676.1]
GH73
  GFB68_07045 [QPB66626.1]
  GFB68_09775 [QPB67117.1]
  GFB68_07915 [QPB66767.1]
  GFB68_07500 [QPB66693.1]
  GFB68_07485 [QPB66690.1]
GH73+CBM50+CBM50+CBM50+CBM50
  GFB68_10005 [QPB67162.1]
GHnc
  GFB68_06105 [QPB66446.1]
  GFB68_04585 [QPB66181.1]
  GFB68_06095 [QPB66444.1]
GT2
  GFB68_07545 [QPB66702.1]
  GFB68_08515 [QPB66876.1]
  GFB68_07475 [QPB66688.1]
  GFB68_10190 [QPB67287.1]
  GFB68_01670 [QPB65657.1]
GT4
  GFB68_07275 [QPB67278.1]
  GFB68_06865 [QPB66593.1]
  GFB68_00420 [QPB65437.1]
  GFB68_00415 [QPB65436.1]
  GFB68_07515 (WaaB) [QPB66696.1]
  GFB68_07280 [QPB66657.1]
GT8
  GFB68_05645 [QPB66361.1]
GT28
  GFB68_03305 (MurG) [QPB65934.1]
GT51
  GFB68_05730 [QPB66377.1]
  GFB68_06935 [QPB66606.1]
GT111
  GFB68_07550 [QPB66703.1]
GT113
  GFB68_07510 [QPB66695.1]
GT119
  GFB68_03540 [QPB65980.1]
  GFB68_02570 [QPB65822.1]
GT125
  GFB68_07530 [QPB66699.1]
CBM34+GH13
  GFB68_08780 [QPB66926.1]
CBM50
  GFB68_02240 [QPB65760.1]
  GFB68_08720 [QPB66914.1]
  GFB68_07165 [QPB66649.1]
  GFB68_07155 [QPB66647.1]
  GFB68_06665 [QPB66554.1]
  GFB68_09815 [QPB67125.1]
CBM50+CBM50
  GFB68_03475 [QPB65967.1]